Organism: Paracoccus sigandri. Proteins placed by automatic annotation (unreviewed entries).

Sub-pathway: 3,4-dihydroxybenzoate from 3-dehydroquinate
Step 2 of 2: 3-dehydroshikimate dehydratase (EC 4.2.1.118). Genes: D3P05_14475 (A0A419A4U8)
  3-dehydroshikimate = 3,4-dihydroxybenzoate + H2O [RHEA:24848]

Pathway: 3,4-dihydroxybenzoate biosynthesis (aromatic compound metabolism) in Paracoccus sigandri.
